Tetrahydrofolate interconversion in Mycolicibacterium pulveris

Class: One-carbon metabolism. Proteins placed by automatic annotation (unreviewed entries).

Member: glycine hydroxymethyltransferase (EC 2.1.2.1). Genes: glyA (MPUL_34630, A0A7I7ULQ9)
  (6R)-5,10-methylene-5,6,7,8-tetrahydrofolate + glycine + H2O = (6S)-5,6,7,8-tetrahydrofolate + L-serine [RHEA:15481]
Member: methylenetetrahydrofolate dehydrogenase (NADP(+)) (EC 1.5.1.5); methenyltetrahydrofolate cyclohydrolase (EC 3.5.4.9). Genes: folD (MPUL_09850, A0A7I7UEV9)
  (6R)-5,10-methylene-5,6,7,8-tetrahydrofolate + NADP(+) = (6R)-5,10-methenyltetrahydrofolate + NADPH [RHEA:22812]
  (6R)-5,10-methenyltetrahydrofolate + H2O = (6R)-10-formyltetrahydrofolate + H(+) [RHEA:23700]
